Histidine metabolism in Klebsiella pneumoniae ERR2221116
Subsystem of AGORA2 Klebsiella pneumoniae ERR2221116, a genome-scale metabolic model of Klebsiella pneumoniae ERR2221116, version 2.01. It holds 16 reactions and 16 genes.
Reactions are grouped by the subsystem they have in other AGORA2 strains.

1. ATP phosphoribosyltransferase, EC 2.4.2.17
   ATP + 5-Phospho-alpha-D-ribose 1-diphosphate -> Diphosphate + 1-(5-Phosphoribosyl)-ATP  (cytoplasm)
   Genes: ERR2221116.contigs.RAST.CDS.4245

2. phosphoribosyl-ATP pyrophosphatase, EC 3.6.1.31
   Water + 1-(5-Phosphoribosyl)-ATP -> proton + Diphosphate + 1-(5-Phosphoribosyl)-AMP  (cytoplasm)
   Genes: ERR2221116.contigs.RAST.CDS.4238 and ERR2221116.contigs.RAST.CDS.4238

3. phosphoribosyl-AMP cyclohydrolase, EC 3.5.4.19
   Water + 1-(5-Phosphoribosyl)-AMP -> 1-(5-Phosphoribosyl)-5-[(5-phosphoribosylamino)methylideneamino]imidazole-4-carboxamide  (cytoplasm)
   Genes: ERR2221116.contigs.RAST.CDS.4238 and ERR2221116.contigs.RAST.CDS.4238

4. 1-(5-phosphoribosyl)-5-[(5-phosphoribosylamino)methylideneamino)imidazole-4-carboxamide isomerase, EC 5.3.1.16
   1-(5-Phosphoribosyl)-5-[(5-phosphoribosylamino)methylideneamino]imidazole-4-carboxamide <-> 5-[(5-phospho-1-deoxyribulos-1-ylamino)methylideneamino]-1-(5-phosphoribosyl)imidazole-4-carboxamide  (cytoplasm)
   Genes: ERR2221116.contigs.RAST.CDS.4240

5. Imidazole-glycerol-3-phosphate synthase, EC 2.4.2.-
   L-glutamine + 5-[(5-phospho-1-deoxyribulos-1-ylamino)methylideneamino]-1-(5-phosphoribosyl)imidazole-4-carboxamide -> 5-Amino-1-(5-Phospho-D-ribosyl)imidazole-4-carboxamide + D-erythro-1-(Imidazol-4-yl)glycerol 3-phosphate + L-glutamate + proton  (cytoplasm)
   Genes: ERR2221116.contigs.RAST.CDS.4239 and ERR2221116.contigs.RAST.CDS.4241

6. imidazoleglycerol-phosphate dehydratase, EC 4.2.1.19
   D-erythro-1-(Imidazol-4-yl)glycerol 3-phosphate -> Water + 3-(Imidazol-4-yl)-2-oxopropyl phosphate  (cytoplasm)
   Genes: ERR2221116.contigs.RAST.CDS.4242

7. Histidinol-phosphate aminotransferase (EC 2.6.1.9)
   2-Oxoglutarate + L-Histidinol phosphate <-> L-glutamate + 3-(Imidazol-4-yl)-2-oxopropyl phosphate  (cytoplasm)
   Genes: ERR2221116.contigs.RAST.CDS.4243 and unknown gene

8. histidinol-phosphatase, EC 3.1.3.15
   Water + L-Histidinol phosphate -> L-Histidinol + hydrogenphosphate  (cytoplasm)
   Genes: ERR2221116.contigs.RAST.CDS.4242

9. L-histidinol:NAD+ oxidoreductase
   L-Histidinol + Nicotinamide adenine dinucleotide <-> proton + L-Histidinal + Nicotinamide adenine dinucleotide - reduced  (cytoplasm)
   Genes: ERR2221116.contigs.RAST.CDS.4244

10. L-histidinal:NAD+ oxidoreductase
   Water + L-Histidinal + Nicotinamide adenine dinucleotide -> 2 proton + L-histidine + Nicotinamide adenine dinucleotide - reduced  (cytoplasm)
   Genes: ERR2221116.contigs.RAST.CDS.4244

11. Histidase, EC 4.3.1.3
   L-histidine -> Ammonium + Urocanate  (cytoplasm)
   Genes: ERR2221116.contigs.RAST.CDS.490

12. Urocanase, EC 4.2.1.49
   Water + Urocanate -> 4-Imidazolone-5-propanoate  (cytoplasm)
   Genes: ERR2221116.contigs.RAST.CDS.491

13. Imidazolonepropionase, EC 3.5.2.7
   4-Imidazolone-5-propanoate + Water -> N-Formimidoyl-L-glutamate + proton  (cytoplasm)
   Genes: ERR2221116.contigs.RAST.CDS.494

14. formimidoylglutamase, EC 3.5.3.8
   N-Formimidoyl-L-glutamate + Water + proton -> Formamide + L-glutamate  (cytoplasm)
   Genes: ERR2221116.contigs.RAST.CDS.493

15. Imidazole Acetaldeyde Dehydrogenase, EC 1.2.1.3
   Water + imidazole-4-acetaldehyde + Nicotinamide adenine dinucleotide -> 2 proton + imidazol-4-ylacetate + Nicotinamide adenine dinucleotide - reduced  (cytoplasm)
   Genes: ERR2221116.contigs.RAST.CDS.1498 or ERR2221116.contigs.RAST.CDS.2816

16. iad[c] amidohydrolase, EC 3.5.1.4
   Water + Indole-3-acetamide -> indole-3-acetate + Ammonium  (cytoplasm)
   Genes: ERR2221116.contigs.RAST.CDS.3306 or ERR2221116.contigs.RAST.CDS.2676

Genes: ERR2221116.contigs.RAST.CDS.4245, ERR2221116.contigs.RAST.CDS.493, ERR2221116.contigs.RAST.CDS.490, ERR2221116.contigs.RAST.CDS.4244, ERR2221116.contigs.RAST.CDS.4242, ERR2221116.contigs.RAST.CDS.4243, ERR2221116.contigs.RAST.CDS.4239, ERR2221116.contigs.RAST.CDS.4241, ERR2221116.contigs.RAST.CDS.1498, ERR2221116.contigs.RAST.CDS.2816, ERR2221116.contigs.RAST.CDS.3306, ERR2221116.contigs.RAST.CDS.2676, ERR2221116.contigs.RAST.CDS.494, ERR2221116.contigs.RAST.CDS.4238, ERR2221116.contigs.RAST.CDS.4240, ERR2221116.contigs.RAST.CDS.491